LPS lipid A biosynthesis in Thermoanaerobacterium thermosaccharolyticum DSM 571

Class: Bacterial outer membrane biogenesis. Proteins placed by automatic annotation (unreviewed entries).

Member: UDP-N-acetylglucosamine diphosphorylase (EC 2.7.7.23); glucosamine-1-phosphate N-acetyltransferase (EC 2.3.1.157). Genes: glmU (Tthe_0194, D9TPI7)
  N-acetyl-alpha-D-glucosamine 1-phosphate + UTP + H(+) = UDP-N-acetyl-alpha-D-glucosamine + diphosphate [RHEA:13509]
  alpha-D-glucosamine 1-phosphate + acetyl-CoA = N-acetyl-alpha-D-glucosamine 1-phosphate + CoA + H(+) [RHEA:13725]
